# Lysine degradation - Lactiplantibacillus pentosus
KEGG pathway lpg00310
Organism: Lactiplantibacillus pentosus (Prokaryotes > Bacteria > Bacilli > Lactiplantibacillus)
The steps and any description are KEGG's general ones. This genome's genes are matched to them by orthology.
Class: Metabolism > Amino acid metabolism

Reactions
5-Oxopentanoate <=> Glutarate. 5-Oxopentanoate + NAD+ + H2O <=> Glutarate + NADH + H+ (R02401, EC 1.2.1.20). Catalysed by succinate-semialdehyde dehydrogenase / glutarate-semialdehyde dehydrogenase: BB562_02505.
Enzyme N6-(dihydrolipoyl)lysine => Enzyme N6-(lipoyl)lysine. Enzyme N6-(dihydrolipoyl)lysine + NAD+ <=> Enzyme N6-(lipoyl)lysine + NADH + H+ (R07618, EC 1.8.1.4). Catalysed by dihydrolipoyl dehydrogenase: BB562_06795.
